# Alanine, aspartate and glutamate metabolism - Maridesulfovibrio hydrothermalis
KEGG pathway dhy00250
Organism: Maridesulfovibrio hydrothermalis (Prokaryotes > Bacteria > Thermodesulfobacteriota > Maridesulfovibrio)
The steps and any description are KEGG's general ones. This genome's genes are matched to them by orthology.
Only part of this genome's gene assignments is listed here.
Class: Metabolism > Amino acid metabolism

[GABA (gamma-Aminobutyrate) shunt (module M00027, partly present)]
(1) L-Glutamate => 4-Aminobutanoate. L-Glutamate <=> 4-Aminobutanoate + CO2 (R00261, EC 4.1.1.15). Catalysed by glutamate decarboxylase: GAD (DESAM_22313).
(2) 4-Aminobutanoate <=> Succinate semialdehyde. Reaction R01648 or R10178.
(3) Succinate semialdehyde => Succinate. Succinate semialdehyde + NAD+ + H2O <=> Succinate + NADH + H+ (R00713, EC 1.2.1.16). Catalysed by succinate-semialdehyde dehydrogenase / glutarate-semialdehyde dehydrogenase: gabD (DESAM_20741). Alternatively: Succinate semialdehyde + NADP+ + H2O <=> Succinate + NADPH + H+ (R00714, EC 1.2.1.16, 1.2.1.79). Catalysed by succinate-semialdehyde dehydrogenase / glutarate-semialdehyde dehydrogenase: gabD.

[Further reactions]
* L-Glutamate <=> Ammonia + 2-Oxoglutarate. L-Glutamate + NADP+ + H2O <=> 2-Oxoglutarate + Ammonia + NADPH + H+ (R00248, EC 1.4.1.13, 1.4.1.4). Catalysed by glutamate dehydrogenase (NADP+): gdhA (DESAM_10074); glutamate synthase (NADPH) large chain: DESAM_21204; glutamate synthase (NADPH) small chain: DESAM_21035.
* L-Glutamine + 2-Oxoglutarate => L-Glutamate. 2 L-Glutamate + NADP+ <=> L-Glutamine + 2-Oxoglutarate + NADPH + H+ (R00114, EC 1.4.1.13). Catalysed by glutamate synthase (NADPH) large chain: DESAM_21204; glutamate synthase (NADPH) small chain: DESAM_21035.
* L-Glutamate => L-Glutamine. ATP + L-Glutamate + Ammonia <=> ADP + Orthophosphate + L-Glutamine (R00253, EC 6.3.1.2). Catalysed by glutamine synthetase: glnA (DESAM_20775), glnA (DESAM_21946).
* L-Glutamine => Ammonia + L-Glutamate. L-Glutamine + H2O <=> L-Glutamate + Ammonia (R00256, EC 3.5.1.2, 6.3.5.5). Catalysed by carbamoyl-phosphate synthase large subunit: pyrAB (DESAM_22471); carbamoyl-phosphate synthase small subunit: carA (DESAM_21655); phosphoribosylformylglycinamidine synthase subunit PurQ / glutaminase: purQ (DESAM_21967).
* L-Glutamine => Carbamoyl phosphate. 2 ATP + L-Glutamine + HCO3- + H2O <=> 2 ADP + Orthophosphate + L-Glutamate + Carbamoyl phosphate (R00575, EC 6.3.5.5). Catalysed by carbamoyl-phosphate synthase large subunit: pyrAB; carbamoyl-phosphate synthase small subunit: carA.
* L-Glutamine => D-Glucosamine 6-phosphate. L-Glutamine + D-Fructose 6-phosphate <=> L-Glutamate + D-Glucosamine 6-phosphate (R00768, EC 2.6.1.16). Catalysed by glutamine---fructose-6-phosphate transaminase (isomerizing): glmS (DESAM_20338).
* L-Glutamine => 5-Phosphoribosylamine. 5-Phosphoribosylamine + Diphosphate + L-Glutamate <=> L-Glutamine + 5-Phospho-alpha-D-ribose 1-diphosphate + H2O (R01072, EC 2.4.2.14). Catalysed by amidophosphoribosyltransferase: PUR (DESAM_22470).
* (S)-1-Pyrroline-5-carboxylate <=> L-Glutamate. (S)-1-Pyrroline-5-carboxylate + NAD+ + 2 H2O <=> L-Glutamate + NADH + H+ (R00707, EC 1.2.1.88). Catalysed by RHH-type transcriptional regulator, proline utilization regulon repressor / proline dehydrogenase / delta 1-pyrroline-5-carboxylate dehydrogenase: DESAM_22946.
* (S)-1-Pyrroline-5-carboxylate <=> L-Glutamate. (S)-1-Pyrroline-5-carboxylate + NADP+ + 2 H2O <=> L-Glutamate + NADPH + H+ (R00708, EC 1.2.1.88). Catalysed by RHH-type transcriptional regulator, proline utilization regulon repressor / proline dehydrogenase / delta 1-pyrroline-5-carboxylate dehydrogenase: DESAM_22946.
* Pyruvate => L-Alanine. L-Alanine + NAD+ + H2O <=> Pyruvate + Ammonia + NADH + H+ (R00396, EC 1.4.1.1). Catalysed by alanine dehydrogenase: ald (DESAM_20413).
* L-Aspartate <=> Oxaloacetate. L-Aspartate + 2-Oxoglutarate <=> Oxaloacetate + L-Glutamate (R00355, EC 2.6.1.1). Catalysed by aspartate aminotransferase: DESAM_20796; aspartate aminotransferase: DESAM_21103.
* L-Aspartate => Oxaloacetate. L-Aspartate + H2O + Oxygen <=> Oxaloacetate + Ammonia + Hydrogen peroxide (R00357, EC 1.4.3.16). Catalysed by L-aspartate oxidase: DESAM_22279.
* L-Asparagine => L-Aspartate. L-Asparagine + H2O <=> L-Aspartate + Ammonia (R00485, EC 3.5.1.1). Catalysed by L-asparaginase: DESAM_21278.
* L-Aspartate => Fumarate. L-Aspartate <=> Fumarate + Ammonia (R00490, EC 4.3.1.1). Catalysed by aspartate ammonia-lyase: ansB (DESAM_21544).
* L-Aspartate <=> L-Asparagine. ATP + L-Aspartate + L-Glutamine + H2O <=> AMP + Diphosphate + L-Asparagine + L-Glutamate (R00578, EC 6.3.5.4). Catalysed by asparagine synthase (glutamine-hydrolysing): DESAM_20295, DESAM_20696, DESAM_20962.
* L-Aspartate => N6-(1,2-Dicarboxyethyl)-AMP. GTP + IMP + L-Aspartate <=> GDP + Orthophosphate + N6-(1,2-Dicarboxyethyl)-AMP (R01135, EC 6.3.4.4). Catalysed by adenylosuccinate synthase: purA (DESAM_22814).
* N6-(1,2-Dicarboxyethyl)-AMP => Fumarate. N6-(1,2-Dicarboxyethyl)-AMP <=> Fumarate + AMP (R01083, EC 4.3.2.2). Catalysed by adenylosuccinate lyase: purB (DESAM_21238).
* L-Aspartate => N-Carbamoyl-L-aspartate. Carbamoyl phosphate + L-Aspartate <=> Orthophosphate + N-Carbamoyl-L-aspartate (R01397, EC 2.1.3.2). Catalysed by aspartate carbamoyltransferase catalytic subunit: pyrB (DESAM_20710).
* L-Aspartate => N-(L-Arginino)succinate. ATP + L-Citrulline + L-Aspartate <=> AMP + Diphosphate + N-(L-Arginino)succinate (R01954, EC 6.3.4.5). Catalysed by argininosuccinate synthase: argG (DESAM_22411).
* N-(L-Arginino)succinate => Fumarate. N-(L-Arginino)succinate <=> Fumarate + L-Arginine (R01086, EC 4.3.2.1). Catalysed by argininosuccinate lyase: argH (DESAM_22410).
